DUMP biosynthesis in Corvus brachyrhynchos

Class: Pyrimidine metabolism. Proteins placed by automatic annotation (unreviewed entries).

Sub-pathway: dUMP from dCTP (dUTP route)
Step 2 of 2: dUTP diphosphatase (EC 3.6.1.23). Genes: N302_16240 (A0A091FRR9)
  dUTP + H2O = dUMP + diphosphate + H(+) [RHEA:10248]
